Glycolysis in Micromonospora pattaloongensis

Class: Carbohydrate degradation. Proteins placed by automatic annotation (unreviewed entries).

Sub-pathway: D-glyceraldehyde 3-phosphate and glycerone phosphate from D-glucose
Step 2 of 4: glucose-6-phosphate isomerase (EC 5.3.1.9). Genes: pgi (SAMN05444365_105345, A0A1H3QCZ5)
  alpha-D-glucose 6-phosphate = beta-D-fructose 6-phosphate [RHEA:11816]
Step 3 of 4: diphosphate--fructose-6-phosphate 1-phosphotransferase (EC 2.7.1.90). Genes: pfp (SAMN05444365_105137, A0A1H3Q087)
  beta-D-fructose 6-phosphate + diphosphate = beta-D-fructose 1,6-bisphosphate + phosphate + H(+) [RHEA:13613]
Step 4 of 4: fructose-bisphosphate aldolase (EC 4.1.2.13). Genes: SAMN05444365_1011133 (A0A1H3I5P9)
  beta-D-fructose 1,6-bisphosphate = D-glyceraldehyde 3-phosphate + dihydroxyacetone phosphate [RHEA:14729]

Sub-pathway: D-glyceraldehyde 3-phosphate from glycerone phosphate
Step 1 of 1: triose-phosphate isomerase (EC 5.3.1.1). Genes: tpiA (SAMN05444365_105339, A0A1H3QAR1)
  D-glyceraldehyde 3-phosphate = dihydroxyacetone phosphate [RHEA:18585]

Sub-pathway: pyruvate from D-glyceraldehyde 3-phosphate
Step 2 of 5: phosphoglycerate kinase (EC 2.7.2.3). Genes: pgk (SAMN05444365_105338, A0A1H3QAP1)
  (2R)-3-phosphoglycerate + ATP = (2R)-3-phospho-glyceroyl phosphate + ADP [RHEA:14801]
Step 3 of 5: phosphoglycerate mutase (2,3-diphosphoglycerate-dependent) (EC 5.4.2.11); phosphoglycerate mutase (2,3-diphosphoglycerate-independent) (EC 5.4.2.12). Genes: gpmA (SAMN05444365_101566, A0A1H3GU97)
  (2R)-2-phosphoglycerate = (2R)-3-phosphoglycerate [RHEA:15901]
Step 4 of 5: phosphopyruvate hydratase (EC 4.2.1.11). Genes: eno (SAMN05444365_103309, A0A1H3MBC0)
  (2R)-2-phosphoglycerate = phosphoenolpyruvate + H2O [RHEA:10164]
Step 5 of 5: pyruvate kinase (EC 2.7.1.40). Genes: SAMN05444365_105268 (A0A1H3Q778)
  pyruvate + ATP = phosphoenolpyruvate + ADP + H(+) [RHEA:18157]
